EMBL GEMs Ilumatobacter coccineus YM16 304: Vitamins and Cofactor Biosynthesis
Organism: Ilumatobacter coccineus YM16 304
4 reactions and 4 genes.
The model file names no subsystems; reactions are grouped by the subsystem or pathway that their identifiers have in BiGG, VMH, KEGG or MetaCyc, so a group may be only a fragment of its pathway.

reaction | equation | compartment | EC | gene rule | PMID
ACPS: Acyl Carrier Protein Synthase | Coenzyme A + H2O => 2 H+ + Pantetheine 4'-phosphate + Adenosine 3',5'-bisphosphate | cytosol | 3.6.1.- | WP_051071487.1 | -
MECDPDH4: 2C-methyl-D-erythritol 2,4 cyclodiphosphate dehydratase | 2-C-methyl-D-erythritol 2,4-cyclodiphosphate + H+ + Ferredoxin (reduced form 4:2) => 1-hydroxy-2-methyl-2-(E)-butenyl 4-diphosphate + H2O + Ferredoxin (oxidized form 4:2) | cytosol | - | WP_015442303.1 | -
MTHFR: 5,10-methylenetetrahydrofolate reductase (FADH2) | Flavin adenine dinucleotide reduced + H+ + 5,10-Methylenetetrahydrofolate => 5-Methyltetrahydrofolate + Flavin adenine dinucleotide oxidized | cytosol | 1.7.99.5 | WP_015443235.1 | -
PPNCL: Phosphopantothenate-cysteine ligase | D-4'-Phosphopantothenate + CTP + L-Cysteine => N-((R)-4-Phosphopantothenoyl)-L-cysteine + CDP + H+ + Phosphate | cytosol | 6.3.2.5 | WP_015441612.1 | -